L-homocysteine biosynthesis in Idiomarina zobellii

Class: Amino-acid biosynthesis. Proteins placed by automatic annotation (unreviewed entries).

Sub-pathway: L-homocysteine from S-adenosyl-L-homocysteine
Step 1 of 1: adenosylhomocysteinase (EC 3.13.2.1). Genes: ahcY (AFK76_11900, A0A837N7R1)
  S-adenosyl-L-homocysteine + H2O = L-homocysteine + adenosine [RHEA:21708]
